# Polycomb repressive complex - Ipomoea triloba (trilobed morning glory)
KEGG pathway itr03083
Organism: Ipomoea triloba (trilobed morning glory) (Eukaryotes > Plants > Eudicots > Morning-glory family)
Projected from a reference pathway through KEGG orthologs, so not all of it need apply to this organism.
Class: Genetic Information Processing > Chromosome

## Genes
* 116004606: histone-lysine N-methyltransferase EZA1 [K11430; EC 2.1.1.356]
* 116018955: polycomb group protein FIE1-like [K11462]
* 116000964: polycomb group protein FIE1-like [K11462]
* 116030907: WD-40 repeat-containing protein MSI1-like [K10752]
* 116030944: WD-40 repeat-containing protein MSI1-like [K10752]
* 116030949: WD-40 repeat-containing protein MSI1-like [K10752]
* 116031016: WD-40 repeat-containing protein MSI1 [K10752]
* 116019013: WD-40 repeat-containing protein MSI4-like [K10752]
* 116032221: WD-40 repeat-containing protein MSI2-like [K10752]
* 116032986: WD-40 repeat-containing protein MSI1-like [K10752]
* 115997551: WD-40 repeat-containing protein MSI4-like [K10752]
* 116013789: WD-40 repeat-containing protein MSI4 [K10752]
* 116025324: probable UDP-N-acetylglucosamine--peptide N-acetylglucosaminyltransferase SPINDLY [K09667; EC 2.4.1.255]
* 115998547: probable UDP-N-acetylglucosamine--peptide N-acetylglucosaminyltransferase SEC [K09667; EC 2.4.1.255]
* 116015408: probable UDP-N-acetylglucosamine--peptide N-acetylglucosaminyltransferase SEC [K09667; EC 2.4.1.255]
* 116032927: putative E3 ubiquitin-protein ligase RING1a isoform X1 [K10695; EC 2.3.2.27]
* 115997543: putative E3 ubiquitin-protein ligase RING1a [K10695; EC 2.3.2.27]
* 116002084: ubiquitin-conjugating enzyme E2 28 [K06689; EC 2.3.2.23]
* 116017156: ubiquitin-conjugating enzyme E2 28-like [K06689; EC 2.3.2.23]
* 116020638: ubiquitin-conjugating enzyme E2 5B-like [K06689; EC 2.3.2.23]
* 116024074: ubiquitin-conjugating enzyme E2 4-like [K06689; EC 2.3.2.23]
* 115997359: ubiquitin-conjugating enzyme E2 28-like [K06689; EC 2.3.2.23]
* 116029133: ubiquitin-conjugating enzyme E2 28-like [K06689; EC 2.3.2.23]
* 116016471: ubiquitin-conjugating enzyme E2 28-like [K06689; EC 2.3.2.23]
* 116024705: ubiquitin-conjugating enzyme E2-17 kDa-like [K06689; EC 2.3.2.23]
* 116025385: ubiquitin-conjugating enzyme E2-17 kDa [K06689; EC 2.3.2.23]
* 116032180: ubiquitin-conjugating enzyme E2 28-like [K06689; EC 2.3.2.23]
* 116019749: ubiquitin-conjugating enzyme E2 10 [K06689; EC 2.3.2.23]
* 116013243: ubiquitin-conjugating enzyme E2 28-like [K06689; EC 2.3.2.23]
* 116002248: ubiquitin carboxyl-terminal hydrolase 1 [K11844; EC 3.4.19.12]
* 116030820: SKP1-like protein 1A [K03094]
* 116017539: SKP1-like protein 1A [K03094]
* 116017672: SKP1-like protein 1A [K03094]
* 116017715: SKP1-like protein 1A [K03094]
* 116019794: SKP1-like protein 1A [K03094]
* 116033714: SKP1-like protein 1A [K03094]
* 116033817: SKP1-like protein 11 [K03094]
* 116033979: SKP1-like protein 11 [K03094]
* 116021685: SKP1-like protein 1A [K03094]
* 116013043: SKP1-like protein 1A [K03094]
* 116013756: SKP1-like protein 1A [K03094]
* 116013991: SKP1-like protein 1A [K03094]
* 116027989: SKP1-like protein 1A [K03094]
* 116029135: SKP1-like protein 20 [K03094]
* 116000497: SKP1-like protein 1A [K03094]
* 116000918: SKP1-like protein 1 [K03094]
* 116001097: SKP1-like protein 11 [K03094]
* 116029359: SKP1-like protein 1A [K03094]
* 116005995: ubiquitin carboxyl-terminal hydrolase 12-like [K11838; EC 3.4.19.12]
* 115998933: ubiquitin carboxyl-terminal hydrolase 12-like [K11838; EC 3.4.19.12]
* 116000055: ubiquitin carboxyl-terminal hydrolase 12-like isoform X1 [K11838; EC 3.4.19.12]
* 116001991: putative casein kinase II subunit beta-4 isoform X1 [K03115]
* 115996824: putative casein kinase II subunit beta-4 [K03115]
* 116014782: putative casein kinase II subunit beta-4 [K03115]
* 116027791: casein kinase II subunit beta-3-like isoform X1 [K03115]
* 116023195: WD repeat-containing protein LWD1 [K11805]
* 116000170: protein TRANSPARENT TESTA GLABRA 1 [K11805]
* 115995575: uncharacterized protein LOC115995575 [K14827]
* 116029851: uncharacterized protein LOC116029851 [K14827]
* 116019475: probable histone acetyltransferase HAC-like 1 [K04498; EC 2.3.1.48]
* 115996758: histone acetyltransferase HAC1-like [K04498; EC 2.3.1.48]
* 116006186: transcription factor-like protein DPB [K04683]
* 116021441: transcription factor-like protein DPB isoform X1 [K04683]
* 115998006: transcription factor-like protein DPB isoform X1 [K04683]
* 116029985: transcription factor-like protein DPB [K04683]
* 116004128: uncharacterized protein LOC116004128 [K14963]
* 116019951: COMPASS-like H3K4 histone methylase component WDR5A [K14963]
* 115998349: COMPASS-like H3K4 histone methylase component WDR5A [K14963]
* 116016685: histone deacetylase 9 [K06067; EC 3.5.1.98]
* 116016786: histone deacetylase 19-like [K06067; EC 3.5.1.98]
* 115996695: histone deacetylase 6 [K06067; EC 3.5.1.98]
* 115999136: histone deacetylase 19-like [K06067; EC 3.5.1.98]
